Pathway: Fatty acid degradation - Arsenophonus apicola ArsBeeUS
KEGG pathway aet00071
Organism: Arsenophonus apicola ArsBeeUS (Prokaryotes > Bacteria > Enterobacteria > Arsenophonus)
The steps and any description are KEGG's general ones. This genome's genes are matched to them by orthology.
Only part of this genome's gene assignments is listed here.
Class: Metabolism > Lipid metabolism

beta-Oxidation (module M00087, complete in this genome):
Step 1: Palmitoyl-CoA => trans-Hexadec-2-enoyl-CoA. Palmitoyl-CoA + FAD <=> trans-Hexadec-2-enoyl-CoA + FADH2 (R01279, EC 1.3.99.-). Catalysed by acyl-CoA dehydrogenase: fadE (LDL57_02585).
Step 2: trans-Hexadec-2-enoyl-CoA <=> (S)-3-Hydroxyhexadecanoyl-CoA. (S)-3-Hydroxyhexadecanoyl-CoA <=> trans-Hexadec-2-enoyl-CoA + H2O (R04738, EC 4.2.1.17). Catalysed by 3-hydroxyacyl-CoA dehydrogenase / enoyl-CoA hydratase / 3-hydroxybutyryl-CoA epimerase: fadJ (LDL57_04735); 3-hydroxyacyl-CoA dehydrogenase / enoyl-CoA hydratase / 3-hydroxybutyryl-CoA epimerase / enoyl-CoA isomerase: fadB (LDL57_13180).
Step 3: (S)-3-Hydroxyhexadecanoyl-CoA <=> 3-Oxopalmitoyl-CoA. (S)-3-Hydroxyhexadecanoyl-CoA + NAD+ <=> 3-Oxopalmitoyl-CoA + NADH + H+ (R04737, EC 1.1.1.35). Catalysed by 3-hydroxyacyl-CoA dehydrogenase / enoyl-CoA hydratase / 3-hydroxybutyryl-CoA epimerase: fadJ; 3-hydroxyacyl-CoA dehydrogenase / enoyl-CoA hydratase / 3-hydroxybutyryl-CoA epimerase / enoyl-CoA isomerase: fadB.
Step 4: 3-Oxopalmitoyl-CoA <=> Tetradecanoyl-CoA + Acetyl-CoA. Tetradecanoyl-CoA + Acetyl-CoA <=> CoA + 3-Oxopalmitoyl-CoA (R03991, EC 2.3.1.16). Catalysed by acetyl-CoA acyltransferase: fadI (LDL57_04730), fadA (LDL57_13185).
Step 5: Tetradecanoyl-CoA => trans-Tetradec-2-enoyl-CoA. Tetradecanoyl-CoA + FAD <=> trans-Tetradec-2-enoyl-CoA + FADH2 (R03990, EC 1.3.99.-). Catalysed by acyl-CoA dehydrogenase: fadE.
Step 6: trans-Tetradec-2-enoyl-CoA <=> (S)-3-Hydroxytetradecanoyl-CoA. (S)-3-Hydroxytetradecanoyl-CoA <=> trans-Tetradec-2-enoyl-CoA + H2O (R04740, EC 4.2.1.17). Catalysed by 3-hydroxyacyl-CoA dehydrogenase / enoyl-CoA hydratase / 3-hydroxybutyryl-CoA epimerase: fadJ; 3-hydroxyacyl-CoA dehydrogenase / enoyl-CoA hydratase / 3-hydroxybutyryl-CoA epimerase / enoyl-CoA isomerase: fadB.
Step 7: (S)-3-Hydroxytetradecanoyl-CoA <=> 3-Oxotetradecanoyl-CoA. (S)-3-Hydroxytetradecanoyl-CoA + NAD+ <=> 3-Oxotetradecanoyl-CoA + NADH (R04739, EC 1.1.1.35). Catalysed by 3-hydroxyacyl-CoA dehydrogenase / enoyl-CoA hydratase / 3-hydroxybutyryl-CoA epimerase: fadJ; 3-hydroxyacyl-CoA dehydrogenase / enoyl-CoA hydratase / 3-hydroxybutyryl-CoA epimerase / enoyl-CoA isomerase: fadB.
Step 8: 3-Oxotetradecanoyl-CoA <=> Lauroyl-CoA + Acetyl-CoA. Lauroyl-CoA + Acetyl-CoA <=> CoA + 3-Oxotetradecanoyl-CoA (R03858, EC 2.3.1.16). Catalysed by acetyl-CoA acyltransferase: fadI, fadA.
Step 9: Lauroyl-CoA => 2-trans-Dodecenoyl-CoA. Lauroyl-CoA + FAD <=> 2-trans-Dodecenoyl-CoA + FADH2 (R03857, EC 1.3.99.-). Catalysed by acyl-CoA dehydrogenase: fadE.
Step 10: 2-trans-Dodecenoyl-CoA <=> (S)-3-Hydroxydodecanoyl-CoA. (S)-3-Hydroxydodecanoyl-CoA <=> 2-trans-Dodecenoyl-CoA + H2O (R04170, EC 4.2.1.17). Catalysed by 3-hydroxyacyl-CoA dehydrogenase / enoyl-CoA hydratase / 3-hydroxybutyryl-CoA epimerase: fadJ; 3-hydroxyacyl-CoA dehydrogenase / enoyl-CoA hydratase / 3-hydroxybutyryl-CoA epimerase / enoyl-CoA isomerase: fadB.
Step 11: (S)-3-Hydroxydodecanoyl-CoA <=> 3-Oxododecanoyl-CoA. (S)-3-Hydroxydodecanoyl-CoA + NAD+ <=> 3-Oxododecanoyl-CoA + NADH + H+ (R04741, EC 1.1.1.35). Catalysed by 3-hydroxyacyl-CoA dehydrogenase / enoyl-CoA hydratase / 3-hydroxybutyryl-CoA epimerase: fadJ; 3-hydroxyacyl-CoA dehydrogenase / enoyl-CoA hydratase / 3-hydroxybutyryl-CoA epimerase / enoyl-CoA isomerase: fadB.
Step 12: 3-Oxododecanoyl-CoA <=> Decanoyl-CoA + Acetyl-CoA. Decanoyl-CoA + Acetyl-CoA <=> CoA + 3-Oxododecanoyl-CoA (R04742, EC 2.3.1.16). Catalysed by acetyl-CoA acyltransferase: fadI, fadA.
Step 13: Decanoyl-CoA => trans-Dec-2-enoyl-CoA. Decanoyl-CoA + FAD <=> trans-Dec-2-enoyl-CoA + FADH2 (R04754, EC 1.3.99.-). Catalysed by acyl-CoA dehydrogenase: fadE.
Step 14: trans-Dec-2-enoyl-CoA <=> (S)-Hydroxydecanoyl-CoA. (S)-Hydroxydecanoyl-CoA <=> trans-Dec-2-enoyl-CoA + H2O (R04744, EC 4.2.1.17). Catalysed by 3-hydroxyacyl-CoA dehydrogenase / enoyl-CoA hydratase / 3-hydroxybutyryl-CoA epimerase: fadJ; 3-hydroxyacyl-CoA dehydrogenase / enoyl-CoA hydratase / 3-hydroxybutyryl-CoA epimerase / enoyl-CoA isomerase: fadB.
Step 15: (S)-Hydroxydecanoyl-CoA <=> 3-Oxodecanoyl-CoA. Reaction R04743.
Step 16: 3-Oxodecanoyl-CoA <=> Octanoyl-CoA + Acetyl-CoA. Octanoyl-CoA + Acetyl-CoA <=> CoA + 3-Oxodecanoyl-CoA (R03778, EC 2.3.1.16). Catalysed by acetyl-CoA acyltransferase: fadI, fadA.
Step 17: Octanoyl-CoA => trans-Oct-2-enoyl-CoA. Octanoyl-CoA + FAD <=> trans-Oct-2-enoyl-CoA + FADH2 (R03777, EC 1.3.99.-). Catalysed by acyl-CoA dehydrogenase: fadE.
Step 18: trans-Oct-2-enoyl-CoA <=> (S)-3-Hydroxyoctanoyl-CoA. (S)-3-Hydroxyoctanoyl-CoA <=> trans-Oct-2-enoyl-CoA + H2O (R04746, EC 4.2.1.17). Catalysed by 3-hydroxyacyl-CoA dehydrogenase / enoyl-CoA hydratase / 3-hydroxybutyryl-CoA epimerase: fadJ; 3-hydroxyacyl-CoA dehydrogenase / enoyl-CoA hydratase / 3-hydroxybutyryl-CoA epimerase / enoyl-CoA isomerase: fadB.
Step 19: (S)-3-Hydroxyoctanoyl-CoA <=> 3-Oxooctanoyl-CoA. (S)-3-Hydroxyoctanoyl-CoA + NAD+ <=> 3-Oxooctanoyl-CoA + NADH + H+ (R04745, EC 1.1.1.35). Catalysed by 3-hydroxyacyl-CoA dehydrogenase / enoyl-CoA hydratase / 3-hydroxybutyryl-CoA epimerase: fadJ; 3-hydroxyacyl-CoA dehydrogenase / enoyl-CoA hydratase / 3-hydroxybutyryl-CoA epimerase / enoyl-CoA isomerase: fadB.
Step 20: 3-Oxooctanoyl-CoA <=> Hexanoyl-CoA + Acetyl-CoA. Hexanoyl-CoA + Acetyl-CoA <=> CoA + 3-Oxooctanoyl-CoA (R04747, EC 2.3.1.16). Catalysed by acetyl-CoA acyltransferase: fadI, fadA.
Step 21: Hexanoyl-CoA => trans-Hex-2-enoyl-CoA. Hexanoyl-CoA + FAD <=> trans-Hex-2-enoyl-CoA + FADH2 (R04751, EC 1.3.99.-). Catalysed by acyl-CoA dehydrogenase: fadE.
Step 22: trans-Hex-2-enoyl-CoA <=> (S)-Hydroxyhexanoyl-CoA. (S)-Hydroxyhexanoyl-CoA <=> trans-Hex-2-enoyl-CoA + H2O (R04749, EC 4.2.1.17). Catalysed by 3-hydroxyacyl-CoA dehydrogenase / enoyl-CoA hydratase / 3-hydroxybutyryl-CoA epimerase: fadJ; 3-hydroxyacyl-CoA dehydrogenase / enoyl-CoA hydratase / 3-hydroxybutyryl-CoA epimerase / enoyl-CoA isomerase: fadB.
Step 23: (S)-Hydroxyhexanoyl-CoA <=> 3-Oxohexanoyl-CoA. (S)-Hydroxyhexanoyl-CoA + NAD+ <=> 3-Oxohexanoyl-CoA + NADH + H+ (R04748, EC 1.1.1.35). Catalysed by 3-hydroxyacyl-CoA dehydrogenase / enoyl-CoA hydratase / 3-hydroxybutyryl-CoA epimerase: fadJ; 3-hydroxyacyl-CoA dehydrogenase / enoyl-CoA hydratase / 3-hydroxybutyryl-CoA epimerase / enoyl-CoA isomerase: fadB.
Step 24: 3-Oxohexanoyl-CoA <=> Butanoyl-CoA + Acetyl-CoA. Acetyl-CoA + Butanoyl-CoA <=> CoA + 3-Oxohexanoyl-CoA (R01177, EC 2.3.1.16). Catalysed by acetyl-CoA acyltransferase: fadI, fadA.
Step 25: Butanoyl-CoA => Crotonoyl-CoA. Butanoyl-CoA + FAD <=> FADH2 + Crotonoyl-CoA (R01175, EC 1.3.99.-). Catalysed by acyl-CoA dehydrogenase: fadE.
Step 26: Crotonoyl-CoA <=> (S)-3-Hydroxybutanoyl-CoA. (S)-3-Hydroxybutanoyl-CoA <=> Crotonoyl-CoA + H2O (R03026, EC 4.2.1.17). Catalysed by 3-hydroxyacyl-CoA dehydrogenase / enoyl-CoA hydratase / 3-hydroxybutyryl-CoA epimerase: fadJ; 3-hydroxyacyl-CoA dehydrogenase / enoyl-CoA hydratase / 3-hydroxybutyryl-CoA epimerase / enoyl-CoA isomerase: fadB.
Step 27: (S)-3-Hydroxybutanoyl-CoA <=> Acetoacetyl-CoA. (S)-3-Hydroxybutanoyl-CoA + NAD+ <=> Acetoacetyl-CoA + NADH + H+ (R01975, EC 1.1.1.35). Catalysed by 3-hydroxyacyl-CoA dehydrogenase / enoyl-CoA hydratase / 3-hydroxybutyryl-CoA epimerase: fadJ; 3-hydroxyacyl-CoA dehydrogenase / enoyl-CoA hydratase / 3-hydroxybutyryl-CoA epimerase / enoyl-CoA isomerase: fadB.
Step 28: Acetoacetyl-CoA <=> Acetyl-CoA. 2 Acetyl-CoA <=> CoA + Acetoacetyl-CoA (R00238, EC 2.3.1.16). Catalysed by acetyl-CoA acyltransferase: fadI, fadA.

Further reactions:
  Hexadecanoic acid <=> Palmitoyl-CoA. ATP + Hexadecanoic acid + CoA <=> AMP + Palmitoyl-CoA + Diphosphate (R01280, EC 6.2.1.3). Catalysed by long-chain-fatty-acid---CoA ligase: fadD (LDL57_08170), LDL57_12175.
  (S)-3-Hydroxybutanoyl-CoA <=> (R)-3-Hydroxybutanoyl-CoA (R03276, EC 5.1.2.3). Catalysed by 3-hydroxyacyl-CoA dehydrogenase / enoyl-CoA hydratase / 3-hydroxybutyryl-CoA epimerase: fadJ; 3-hydroxyacyl-CoA dehydrogenase / enoyl-CoA hydratase / 3-hydroxybutyryl-CoA epimerase / enoyl-CoA isomerase: fadB.
  Acyl-carrier protein + Long-chain fatty acid <=> Long-chain acyl-[acyl-carrier protein]. ATP + Long-chain fatty acid + Acyl-carrier protein <=> AMP + Diphosphate + Long-chain acyl-[acyl-carrier protein] (R01406, EC 6.2.1.20). Catalysed by acyl-[acyl-carrier-protein]-phospholipid O-acyltransferase / long-chain-fatty-acid--[acyl-carrier-protein] ligase: aas (LDL57_02475).
  cis,cis-3,6-Dodecadienoyl-CoA <=> trans,cis-Lauro-2,6-dienoyl-CoA (R04756, EC 5.3.3.8). Catalysed by 3-hydroxyacyl-CoA dehydrogenase / enoyl-CoA hydratase / 3-hydroxybutyryl-CoA epimerase / enoyl-CoA isomerase: fadB.
  Primary alcohol <=> Aldehyde. Primary alcohol + NAD+ <=> Aldehyde + NADH + H+ (R00623, EC 1.1.1.1). Catalysed by acetaldehyde dehydrogenase / alcohol dehydrogenase: adhE (LDL57_07670); alcohol dehydrogenase: LDL57_10465.

Modules complete in this genome:
  beta-Oxidation, acyl-CoA synthesis (M00086)
  beta-Oxidation (M00087)
